EMBL GEMs Herbiconiux solani NBRC 106740: genome-scale metabolic model of Herbiconiux solani NBRC 106740
Built automatically with CarveMe from the RefSeq genome (Machado et al. 2018, PMID 30192979).

The model has 1330 reactions, 989 metabolites and 711 genes. Metabolites by compartment: cytosol 744, periplasm 123, extracellular space 122.
The model file names no subsystems; reactions are grouped by the subsystem or pathway that their identifiers have in BiGG, VMH, KEGG or MetaCyc, so a group may be only a fragment of its pathway.

Subsystems (reactions, genes):
- Exchange and demand reactions: 123, 0
- Cofactor and Prosthetic Group Biosynthesis: 111, 91
- Cell Envelope Biosynthesis: 106, 44
- Glycerophospholipid metabolism: 94, 14
- Alternate Carbon Metabolism: 84, 79
- Transport, Inner Membrane: 81, 45
- Nucleotide Salvage Pathway: 81, 56
- Transport: 73, 66
- Membrane Lipid Metabolism: 38, 8
- Transport, Outer Membrane Porin: 32, 1
- Arginine and proline metabolism: 28, 32
- Transport, extracellular: 26, 18
- Glycolysis / Gluconeogenesis: 22, 35
- Inorganic Ion Transport and Metabolism: 22, 13
- Purine and Pyrimidine Biosynthesis: 21, 22
- Tyrosine, Tryptophan, and Phenylalanine Metabolism: 20, 23
- Valine, leucine, and isoleucine metabolism: 18, 12
- Methionine Metabolism: 16, 16
- Oxidative Phosphorylation: 15, 16
- Citric Acid Cycle: 13, 17
- Threonine and Lysine Metabolism: 13, 19
- Pentose phosphate pathway: 12, 13
- Folate Metabolism: 12, 12
- Pyruvate metabolism: 11, 10
- Reactions with no subsystem: 11, 7
- Histidine metabolism: 11, 11
- Glycine and Serine Metabolism: 10, 15
- Cysteine Metabolism: 9, 10
- Amino acids and related molecules: 7, 6
- PHAs Metabolism: 6, 1
- Alanine and Aspartate Metabolism: 6, 8
- Carbohydrates and related molecules: 6, 3
- Nitrogen metabolism: 6, 4
- Lysine metabolism: 6, 7
- Anaplerotic Reactions: 6, 6
- 4 hydroxyphenylacetate catabolism: 5, 2
- Sulfur metabolism: 5, 3
- Fatty Acid Metabolism: 5, 1
- Murein Biosynthesis: 5, 5
- Butanoate metabolism: 4, 4
- Methylglyoxal Metabolism: 4, 6
- Polyprenyl Metabolism: 4, 1
- Phosphate and sulfur: 4, 1
- Galactose metabolism: 4, 2
- Xylan Metabolism: 4, 2
- Lipopolysaccharide Biosynthesis / Recycling: 4, 0
- Glycolysis: 3, 2
- Fatty Acid Degradation: 3, 4
- Nucleotide Metabolism: 3, 3
- Murein Recycling: 3, 3
- TCA cycle: 3, 5
- Amino Acid Metabolism: 3, 5
- Glycerolipid metabolism: 3, 6
- Redox Metabolism: 3, 4
- Starch and sucrose metabolism: 3, 4
- Pyrimidine metabolism: 3, 2
- Fatty acid activation: 3, 3
- Fructose and mannose metabolism: 3, 3
- Membrane bioenergetics: 3, 1
- Central Metabolism: 3, 5
- Glycine, serine, alanine, and threonine metabolism: 3, 2
- Lipids: 2, 1
- Propanoate metabolism: 2, 2
- Glycine, serine and threonine metabolism: 2, 3
- Aromatic Compound degradation: 2, 0
- Folate biosynthesis: 2, 0
- Riboflavin metabolism: 2, 2
- Glutamate metabolism: 2, 3
- Glucan Metabolism: 2, 2
- Glyoxylate and dicarboxylate metabolism: 2, 3
- Glutathione metabolism: 2, 1
- Transport, Outer Membrane: 2, 1
- Vitamins and Cofactor Biosynthesis: 2, 2
- Mannitol Metabolism: 2, 1
- Sugar Metabolism: 2, 2
- NAD Metabolism: 2, 1
- Biomass and maintenance functions: 2, 3
- Gluconeogenesis: 2, 5
- Respiration: 2, 2
- Cofactor Metabolism: 2, 2
- Ubiquinone and other terpenoid-quinone biosynthesis: 1, 1
- Urea cycle and metabolism of amino groups: 1, 1
- Aminosugars metabolism: 1, 1
- Carbohydrate Metabolism: 1, 1
- Pyruvate Met: 1, 0
- IMP Biosynthesis: 1, 2
- Ubiquinone Biosynthesis: 1, 1
- Starch metabolism: 1, 1
- beta-Alanine metabolism: 1, 0
- Urea cycle/amino group metabolism: 1, 1
- Alternate Carbon and Nitrogen source, Amines and Polyamines Metabolism: 1, 2
- Other Amino Acid Metabolism: 1, 3
- UTP/CTP de novo Synthesis: 1, 1
- Valine, leucine and isoleucine degradation: 1, 0
- Methane metabolism: 1, 2
- One carbon pool by folate: 1, 1
- Putative Transporters: 1, 0
- Glyoxylate Metabolism: 1, 2
- Glycogen Metabolism: 1, 1
- Calvin cycle/Pentose phosphate pathway: 1, 0
- Tyrosine metabolism: 1, 1
- Energy Metabolism: 1, 0
- Channel-type facilitator: 1, 5
- Laminarine Metabolism: 1, 2
- Inositol phosphate metabolism: 1, 1
- 1 2 Propanediol Catabolism: 1, 0
- Nicotinate and nicotinamide metabolism: 1, 1
- Purine metabolism: 1, 1
- Other: 1, 0
- Photorespiration/Glyoxylate Degredation: 1, 1
- Aromatic Acid Breakdown: 1, 1
- CoA Biosynthesis: 1, 1
- Vitamin B6 metabolism: 1, 1
- Pyridoxine Metabolism: 1, 1
- Alternate Carbon source: 1, 0
- PEP-dependent transporter: 1, 0
- Secondary transporters: 1, 0
- Oxidoreduction of electron transfer metabolites: 1, 1
- Lipopolysaccharide biosynthesis: 1, 1
- Cofactor and Prosthetic Group Metabolism: 1, 5
- Tryptophan metabolism: 1, 3
- UREA CYCLE: 1, 0
- Nucleotides and nucleic acids: 1, 1

Biomass reaction Biomass reaction: 0.000215957 10-Formyltetrahydrofolate + 0.497466 L-Alanine + 0.000215957 S-Adenosyl-L-methionine + 0.286451 L-Arginine + 0.233442 L-Asparagine + 0.233442 L-Aspartate + 52.4155 ATP + 0.00504062 Calcium + 0.00504062 Chloride + 0.000557809 Coenzyme A + 9.68419e-05 Co2+ + 0.129292 CTP + 0.000686609 Cu2+ + 0.0886878 L-Cysteine + 0.0253397 DATP + 0.0261638 DCTP + 0.0261638 DGTP + 0.0253397 DTTP + 0.000215957 Flavin adenine dinucleotide oxidized + 0.00650293 Fe2+ + 0.00756142 Fe3+ + 0.254849 L-Glutamine + 0.254849 L-Glutamate + 0.59329 Glycine + 0.208303 GTP + 47.0666 H2O + 0.0917461 L-Histidine + 0.281354 L-Isoleucine + 0.189029 Potassium + 0.436303 L-Leucine + 0.332324 L-Lysine + 0.148832 L-Methionine + 0.00840103 Magnesium + 0.000215957 5,10-Methylenetetrahydrofolate + 0.000669178 Mn2+ + 9.68419e-05 Menaquinol 8 + 0.00177318 Nicotinamide adenine dinucleotide + 0.000432883 Nicotinamide adenine dinucleotide phosphate + 0.179414 L-Phenylalanine + 0.214074 L-Proline + 0.000215957 Pyridoxal 5'-phosphate + 0.000215957 Riboflavin + 0.208977 L-Serine + 0.004201 Sulfate + 0.000215957 5,6,7,8-Tetrahydrofolate + 0.000215957 Thiamine diphosphate + 0.245675 L-Threonine + 0.0550478 L-Tryptophan + 0.133541 L-Tyrosine + 0.0968419 Undecaprenyl-diphospho-N-acetylmuramoyl-(N-acetylglucosamine)-L-ala-D-glu-meso-2,6-diaminopimeloyl-D-ala-D-ala + 0.139553 UTP + 0.409798 L-Valine + 0.000330231 Zinc => 52.2462 ADP + 52.2462 H+ + 52.242 Phosphate + 0.749462 Diphosphate